Nr2f6
Organism: Rattus norvegicus (translated from human by orthology)
Identifier: F1LP04

Regulation collected from pathway and interaction resources:
1. Nr2f2 (COUP transcription factor 2) activates Nr2f6 [HINT, HPRD, IntAct, Lit-BM-17, SPIKE, SignaLink3; PMID 10318855, 33961781, 15604093, 23331499]
2. Rxra activates Nr2f6 [SignaLink3; PMID 23331499, 8119938]
3. Prkcd inhibits Nr2f6 [PhosphoSite, SIGNOR, iPTMnet; PMID 18701084]
4. Signalling regulators without a cited paper, each acts on Nr2f6: Prkca, Prkcq [PhosphoSite, iPTMnet]
5. Creb1 (Cyclic AMP-responsive element-binding protein 1) represses transcription of Nr2f6 [SIGNOR, TRRUST, DoRothEA confidence D; PMID 15955695]
6. Esrra (Steroid hormone receptor ERR1) represses transcription of Nr2f6 [ARACNe-GTEx, SIGNOR, TRRUST, DoRothEA confidence A; PMID 15955695]
7. Binding partners, no direction known: Nr3c1 [HPRD, MPPI; PMID 10713182]